Various types of N-glycan biosynthesis - Oratosquilla oratoria (Japanese mantis shrimp)
KEGG pathway oot00513
Organism: Oratosquilla oratoria (Japanese mantis shrimp) (Eukaryotes > Animals > other Arthropods > Crustaceans)
Derived from the reference map by orthology, which does not show that the pathway is active here.
Only part of this genome's gene assignments is listed here.
Class: Metabolism > Glycan biosynthesis and metabolism

Reactions
- (Glc)3 (GlcNAc)2 (Man)9 (PP-Dol)1 + Protein asparagine => Dolichyl diphosphate + (Glc)3 (GlcNAc)2 (Man)9 (Asn)1. Protein asparagine + G00008 <=> Dolichyl diphosphate + G00009 (R05976, EC 2.4.99.18). Catalysed by dolichyl-diphosphooligosaccharide---protein glycosyltransferase: Stt3A (143039080), Stt3B (143040740); dolichyl-diphosphooligosaccharide---protein glycosyltransferase subunit 1 (ribophorin I): 143024712; dolichyl-diphosphooligosaccharide---protein glycosyltransferase subunit DAD1/OST2: Dad1 (143029635); dolichyl-diphosphooligosaccharide---protein glycosyltransferase subunit DDOST/WBP1: Ost48 (143029911); oligosaccharyltransferase complex subunit OSTC: 143020326; transmembrane protein 258: kud (143018241); dolichyl-diphosphooligosaccharide--protein glycosyltransferase subunit KCP2: 143025417.
- (GlcNAc)2 (Man)9 (Asn)1 => (GlcNAc)2 (Man)8 (Asn)1. H2O + G00011 <=> D-Mannose + G10694 (R06722, EC 3.2.1.209). Catalysed by endoplasmic reticulum Man9GlcNAc2 1,2-alpha-mannosidase: 143035148.
- (GlcNAc)2 (Man)5 (Asn)1 => (GlcNAc)3 (Man)5 (Asn)1. UDP-N-acetyl-D-glucosamine + G00012 <=> UDP + G00013 (R05983, EC 2.4.1.101). Catalysed by alpha-1,3-mannosyl-glycoprotein beta-1,2-N-acetylglucosaminyltransferase: Mgat1 (143020905).
- (GlcNAc)3 (Man)5 (Asn)1 => (GlcNAc)3 (Man)3 (Asn)1. G00013 + 2 H2O <=> G00014 + 2 alpha-D-Mannose (R05984, EC 3.2.1.114). Catalysed by alpha-mannosidase II: 143028241.
- (GlcNAc)4 (Man)3 (Xyl)1 (Asn)1 => (GlcNAc)4 (LFuc)1 (Man)3 (Xyl)1 (Asn)1. GDP-L-fucose + G00179 <=> GDP + G13056 (R09318, EC 2.4.1.214). Catalysed by glycoprotein 3-alpha-L-fucosyltransferase: 143039384.
- (Gal)1 (GlcNAc)3 (LFuc)1 (Man)3 (Asn)1 => (Gal)1 (GlcNAc)2 (LFuc)1 (Man)3 (Asn)1. G13057 + H2O <=> N-Acetyl-D-glucosamine + G13058 (R09323, EC 3.2.1.52). Catalysed by hexosaminidase: 143036408.
- (GlcNAc)3 (LFuc)1 (Man)3 (Asn)1 => (GlcNAc)3 (LFuc)2 (Man)3. GDP-L-fucose + G10770 <=> GDP + G05477 (R11318, EC 2.4.1.214). Catalysed by glycoprotein 3-alpha-L-fucosyltransferase: 143039384.
- UDP-N-acetyl-D-glucosamine + N-Acetyl-D-glucosaminyldiphosphodolichol <=> UDP + N,N'-Chitobiosyldiphosphodolichol (R05970, EC 2.4.1.141). Catalysed by beta-1,4-N-acetylglucosaminyltransferase: Alg13 (143028753); beta-1,4-N-acetylglucosaminyltransferase: Alg14 (143037909).
- GDP-D-mannose + N,N'-Chitobiosyldiphosphodolichol <=> GDP + G00003 (R05972, EC 2.4.1.142). Catalysed by beta-1,4-mannosyltransferase: Alg1 (143039435).
- GDP-D-mannose + G00003 <=> GDP + G00004 (R05973, EC 2.4.1.132). Catalysed by alpha-1,3/alpha-1,6-mannosyltransferase: Alg2 (143019697).
- UDP-N-acetyl-D-glucosamine + G00015 <=> UDP + G00020 (R05987, EC 2.4.1.145). Catalysed by alpha-1,3-mannosylglycoprotein beta-1,4-N-acetylglucosaminyltransferase A/B: Mgat4a (143021519).
- G00005 + GDP-D-mannose <=> G10526 + GDP (R06127, EC 2.4.1.131). Catalysed by alpha-1,2-mannosyltransferase: Alg11 (143031520).
- G10526 + GDP-D-mannose <=> G00006 + GDP (R06128, EC 2.4.1.131). Catalysed by alpha-1,2-mannosyltransferase: Alg11.
- GDP-D-mannose + G00004 <=> GDP + G00005 (R06238, EC 2.4.1.257). Catalysed by alpha-1,3/alpha-1,6-mannosyltransferase: Alg2.
- Dolichyl phosphate D-mannose + G10596 <=> Dolichyl phosphate + G10597 (R06260, EC 2.4.1.260). Catalysed by alpha-1,6-mannosyltransferase: Alg12 (143031685).
- Dolichyl phosphate D-mannose + G10597 <=> Dolichyl phosphate + G00007 (R06261, EC 2.4.1.261). Catalysed by alpha-1,2-mannosyltransferase: 143021050.

Interactions and regulation (reference wiring, genes placed by orthology)
- Key: -> activation, -| inhibition, => induced expression, =| repressed expression, --- binding, -+- dissociation, ..> indirect effect, -/- lost interaction, ... state change.
- Mgat1 is linked to 143028241 [MAN2] (relation type not given)
- 143039384 [glycoprotein 3-alpha-L-fucosyltransferase] is linked to Hexo1 group (Hexo1, 143021499 [HEXA_B], 143034027 [HEXA_B], 143036401 [HEXA_B], 143036402 [HEXA_B]) (relation type not given)

Other genes on the map
- 143021499: beta-hexosaminidase subunit alpha-like [K12373; EC 3.2.1.52]
- Hexo1 (143023992): (RefSeq) beta-hexosaminidase 1 [K12373; EC 3.2.1.52]
- 143034027: beta-hexosaminidase subunit beta-like [K12373; EC 3.2.1.52]
- 143036401: chitooligosaccharidolytic beta-N-acetylglucosaminidase-like [K12373; EC 3.2.1.52]
- 143036402: chitooligosaccharidolytic beta-N-acetylglucosaminidase-like [K12373; EC 3.2.1.52]
- 143033047: alpha-1,3-mannosylglycoprotein beta-1,4-N-acetylglucosaminyltransferase C [K13748; EC 2.4.1.201, 2.4.1.145]
